A KEGG organism pathway
Organism: Pipistrellus kuhlii (Kuhl's pipistrelle) (Eukaryotes > Animals > Mammals > Chiroptera)
The steps and any description are KEGG's general ones. This genome's genes are matched to them by orthology.

Interactions and regulation (reference wiring, genes placed by orthology):
- CD4/CD8A/CD8B binds LCK.
- LCK activates 118727895 [ZAP70] by phosphorylation.
- 118727895 [ZAP70] binds CD247 and DLG1.
- 118727895 [ZAP70] activates MAPK13 group (MAPK13, MAPK14, MAPK12, MAPK11), LAT and LCP2 by phosphorylation.
- CD247 binds FYN (phosphorylation).
- FYN activates LCK and 118727895 [ZAP70] by phosphorylation.
- DLG1 binds MAPK13 group.
- MAPK13 group indirectly activates NFATC2/NFATC1/NFATC3.
- NFATC2/NFATC1/NFATC3 induces expression of IL2, IL4, IL5, IL10, IFNG, CSF2, TNF and CDK4.
- LAT binds GRAP2.
- GRAP2 binds LCP2.
- CD3E binds FYN (phosphorylation).
- CBLB inhibits LCK and FYN by ubiquitination.
- CBLB inhibits 118727895 [ZAP70] by ubiquitination.
- NCK1/NCK2 binds LCP2.
- NCK1/NCK2 activates PAK1 group (PAK1, PAK2, PAK3, PAK4, PAK5, PAK6) by phosphorylation.
- GRB2 binds LAT.
- GRB2 activates SOS1/SOS2.
- SOS1/SOS2 activates RASGRP1.
- RASGRP1 activates HRAS/KRAS/NRAS.
- HRAS/KRAS/NRAS acts indirectly on FOS/JUN.
- HRAS/KRAS/NRAS activates RAF1/118731837 [RAF1].
- RAF1/118731837 [RAF1] activates MAP2K1/MAP2K2 by phosphorylation.
- MAP2K1/MAP2K2 activates MAPK3/MAPK1 by phosphorylation.
- MAPK3/MAPK1 activates FOS/JUN by phosphorylation.
- FOS/JUN induces expression of IL2, IL4, IL5, IL10, IFNG, CSF2, TNF and CDK4.
- ITK/TEC binds LCP2.
- ITK/TEC activates VAV2/VAV3/VAV1 and PLCG1 by phosphorylation.
- VAV2/VAV3/VAV1 binds LCP2.
- VAV2/VAV3/VAV1 activates CDC42 group (CDC42, RHOA, 118703292 [RHOA], 118715172 [RHOA]).
- PLCG1 binds LCP2 and LAT.
- PLCG1 is linked to PRKCQ and RASGRP1 via Diacylglycerol.
- PLCG1 activates D-myo-Inositol 1,4,5-trisphosphate.
- PRKCQ activates MAP3K7.
- PRKCQ activates CARD11 by phosphorylation.
- MAP3K7 activates IKBKB by phosphorylation.
- IKBKB phosphorylates NFKBIB/NFKBIA/NFKBIE.
- NFKBIB/NFKBIA/NFKBIE dissociates from NFKB1/RELA.
- NFKB1/RELA induces expression of IL2, IL4, IL5, IL10, IFNG, CSF2, TNF and CDK4.
- Calcium cation activates PPP3CA group (PPP3CA, PPP3CB, PPP3CC, PPP3R2, PPP3R1).
- PPP3CA group activates NFATC2/NFATC1/NFATC3 by dephosphorylation.
- PTPN6/PTPN11 binds PDCD1 and CTLA4.
- PTPN6/PTPN11 inhibits 118727895 [ZAP70], CD247 and PIK3CB group (PIK3CB, PIK3CA, PIK3CD, PIK3R1, PIK3R2, 118722550 [PIK3R1_2_3]) by dephosphorylation.
- PDCD1 activates PPP2CA group (PPP2CA, PPP2CB, PPP2R1A, PPP2R1B, PPP2R2C, PPP2R2B, PPP2R2D, PPP2R2A, PPP2R3A, PPP2R3C, PPP2R5C, PPP2R5D, PPP2R5B, PPP2R5E, PPP2R5A).
- PPP2CA group inhibits AKT2/AKT1/AKT3 by dephosphorylation.
- AKT2/AKT1/AKT3 inhibits GSK3B by phosphorylation.
- AKT2/AKT1/AKT3 activates MAP3K8 by phosphorylation.
- MAP3K8 activates MAP3K14 by phosphorylation.
- MAP3K14 activates the complex of IKBKB + IKBKG + CHUK by phosphorylation.
- GSK3B inhibits NFATC2/NFATC1/NFATC3 by phosphorylation.
- PIK3CB group is linked to AKT2/AKT1/AKT3 via Phosphatidylinositol-3,4,5-trisphosphate.
- PIK3CB group is linked to PDPK1 (relation type not given).
- PDPK1 activates AKT2/AKT1/AKT3 by phosphorylation.
- BCL10 binds MAP3K7.
- The complex of MALT1 + BCL10 + CARD11 activates IKBKG by ubiquitination.
- MAP2K7 activates MAP3K7 and MAPK9/MAPK10/MAPK8 by phosphorylation.
- MAPK9/MAPK10/MAPK8 activates FOS/JUN by phosphorylation.
- ICOS activates CD40LG and PIK3CB group.
- CD28 activates GRB2 and PIK3CB group.

Genes:
- PIK3CB (118715291): phosphatidylinositol 4,5-bisphosphate 3-kinase catalytic subunit beta isoform isoform X1 [K00922; EC 2.7.1.153]
- PIK3CA (118722506): phosphatidylinositol 4,5-bisphosphate 3-kinase catalytic subunit alpha isoform isoform X1 [K00922; EC 2.7.1.153]
- PIK3CD (118731984): phosphatidylinositol 4,5-bisphosphate 3-kinase catalytic subunit delta isoform isoform X1 [K00922; EC 2.7.1.153]
- PLCG1 (118708113): 1-phosphatidylinositol 4,5-bisphosphate phosphodiesterase gamma-1 isoform X1 [K01116; EC 3.1.4.11]
- CDK4 (118730275): cyclin-dependent kinase 4 [K02089; EC 2.7.11.22]
- NFKB1 (118703354): nuclear factor NF-kappa-B p105 subunit isoform X1 [K02580]
- NFKBIB (118702448): NF-kappa-B inhibitor beta [K02581]
- PIK3R1 (118703803): phosphatidylinositol 3-kinase regulatory subunit alpha isoform X1 [K02649]
- 118722550: phosphatidylinositol 3-kinase regulatory subunit gamma [K02649]
- PIK3R2 (118725879): phosphatidylinositol 3-kinase regulatory subunit beta isoform X1 [K02649]
- HRAS (118717957): GTPase HRas [K02833]
- GSK3B (118724168): glycogen synthase kinase-3 beta isoform X1 [K03083; EC 2.7.11.26]
- SOS1 (118717255): son of sevenless homolog 1 isoform X1 [K03099]
- SOS2 (118718513): son of sevenless homolog 2 isoform X1 [K03099]
- TNF (118716986): tumor necrosis factor [K03156]
- CD40LG (118722067): tumor necrosis factor ligand superfamily member 5 [K03161]
- PPP2R1A (118710227): serine/threonine-protein phosphatase 2A 65 kDa regulatory subunit A alpha isoform [K03456]
- PPP2R1B (118713302): serine/threonine-protein phosphatase 2A 65 kDa regulatory subunit A beta isoform isoform X1 [K03456]
- PPP3CA (118703492): serine/threonine-protein phosphatase 2B catalytic subunit alpha isoform isoform X1 [K04348; EC 3.1.3.16]
- PPP3CB (118718862): serine/threonine-protein phosphatase 2B catalytic subunit beta isoform isoform X1 [K04348; EC 3.1.3.16]
- PPP3CC (118726178): serine/threonine-protein phosphatase 2B catalytic subunit gamma isoform isoform X1 [K04348; EC 3.1.3.16]
- RASGRP1 (118723795): RAS guanyl-releasing protein 1 [K04350]
- PPP2R2C (118709062): protein phosphatase 2, regulatory subunit B, gamma isoform X1 [K04354]
- PPP2R2B (118711873): serine/threonine-protein phosphatase 2A 55 kDa regulatory subunit B beta isoform isoform X1 [K04354]
- PPP2R2D (118719575): serine/threonine-protein phosphatase 2A 55 kDa regulatory subunit B delta isoform isoform X1 [K04354]
- PPP2R2A (118725910): serine/threonine-protein phosphatase 2A 55 kDa regulatory subunit B alpha isoform isoform X1 [K04354]
- GRB2 (118704441): growth factor receptor-bound protein 2 isoform X1 [K04364]
- RAF1 (118715231): RAF proto-oncogene serine/threonine-protein kinase isoform X1 [K04366; EC 2.7.11.1]
- 118731837: LOW QUALITY PROTEIN: RAF proto-oncogene serine/threonine-protein kinase-like [K04366; EC 2.7.11.1]
- MAP2K1 (118719104): dual specificity mitogen-activated protein kinase kinase 1 isoform X1 [K04368; EC 2.7.12.2]
- MAP2K2 (118731359): dual specificity mitogen-activated protein kinase kinase 2 isoform X1 [K04369; EC 2.7.12.2]
- MAPK3 (118704886): mitogen-activated protein kinase 3 [K04371; EC 2.7.11.24]
- MAPK1 (118725266): mitogen-activated protein kinase 1 isoform X1 [K04371; EC 2.7.11.24]
- FOS (118715156): proto-oncogene c-Fos [K04379]
- PPP2CA (118711891): serine/threonine-protein phosphatase 2A catalytic subunit alpha isoform [K04382; EC 3.1.3.16]
- PPP2CB (118730354): serine/threonine-protein phosphatase 2A catalytic subunit beta isoform isoform X1 [K04382; EC 3.1.3.16]
- CDC42 (118722445): cell division control protein 42 homolog isoform X1 [K04393]
- PAK1 (118713677): serine/threonine-protein kinase PAK 1 [K04409; EC 2.7.11.1]
- PAK2 (118724825): serine/threonine-protein kinase PAK 2 [K04410; EC 2.7.11.1]
- MAP3K8 (118727591): mitogen-activated protein kinase kinase kinase 8 isoform X1 [K04415; EC 2.7.11.25]
- MAP3K7 (118705284): mitogen-activated protein kinase kinase kinase 7 isoform X1 [K04427; EC 2.7.11.25]
- MAP2K7 (118725973): dual specificity mitogen-activated protein kinase kinase 7 isoform X1 [K04431; EC 2.7.12.2]
- MAPK9 (118725940): mitogen-activated protein kinase 9 isoform X1 [K04440; EC 2.7.11.24]
- MAPK10 (118728660): mitogen-activated protein kinase 10 isoform X1 [K04440; EC 2.7.11.24]
- MAPK8 (118732117): mitogen-activated protein kinase 8 isoform X1 [K04440; EC 2.7.11.24]
- MAPK13 (118705126): mitogen-activated protein kinase 13 [K04441; EC 2.7.11.24]
- MAPK14 (118705127): mitogen-activated protein kinase 14 isoform X1 [K04441; EC 2.7.11.24]
- MAPK12 (118714740): mitogen-activated protein kinase 12 [K04441; EC 2.7.11.24]
- MAPK11 (118714741): mitogen-activated protein kinase 11 isoform X1 [K04441; EC 2.7.11.24]
- NFATC1 (118707578): nuclear factor of activated T-cells, cytoplasmic 1 isoform X1 [K04446]
- JUN (118722794): transcription factor AP-1 [K04448]
- AKT2 (118702383): RAC-beta serine/threonine-protein kinase [K04456; EC 2.7.11.1]
- AKT1 (118714856): RAC-alpha serine/threonine-protein kinase isoform X1 [K04456; EC 2.7.11.1]
- AKT3 (118727672): RAC-gamma serine/threonine-protein kinase isoform X1 [K04456; EC 2.7.11.1]
- MAP3K14 (118726383): mitogen-activated protein kinase kinase kinase 14 isoform X1 [K04466; EC 2.7.11.25]
- CHUK (118719404): inhibitor of nuclear factor kappa-B kinase subunit alpha isoform X1 [K04467; EC 2.7.11.10]
- 118703292: transforming protein RhoA-like [K04513]
- 118715172: transforming protein RhoA-like isoform X1 [K04513]
- RHOA (118715673): transforming protein RhoA [K04513]
- IFNG (118729249): interferon gamma [K04687]
- NFKBIA (118726764): NF-kappa-B inhibitor alpha [K04734]
- RELA (118706879): transcription factor p65 isoform X1 [K04735]
- CSF2 (118711341): granulocyte-macrophage colony-stimulating factor [K05427]
- IL5 (118711588): interleukin 5 [K05428]
- IL2 (118711847): interleukin 2 [K05429]
- IL4 (118711589): interleukin 4 [K05430]
- IL10 (118721544): interleukin 10 [K05443]
- PTPN6 (118729355): tyrosine-protein phosphatase non-receptor type 6 isoform X1 [K05697; EC 3.1.3.48]
- FYN (118705144): tyrosine-protein kinase Fyn isoform X1 [K05703; EC 2.7.10.2]
- VAV2 (118708920): guanine nucleotide exchange factor VAV [K05730]
- VAV3 (118727170): guanine nucleotide exchange factor VAV [K05730]
- VAV1 (118731252): guanine nucleotide exchange factor VAV [K05730]
- PAK3 (118728153): serine/threonine-protein kinase PAK 3 isoform X1 [K05733; EC 2.7.11.1]
- PAK4 (118702354): serine/threonine-protein kinase PAK 4 isoform X1 [K05734; EC 2.7.11.1]
- PAK6 (118723653): serine/threonine-protein kinase PAK 6 isoform X1 [K05735; EC 2.7.11.1]
- PAK5 (118707679): serine/threonine-protein kinase PAK 5 [K05736; EC 2.7.11.1]
- LCK (118723752): tyrosine-protein kinase Lck isoform X1 [K05856; EC 2.7.10.2]
- NFKBIE (118706189): NF-kappa-B inhibitor epsilon [K05872]
- PPP3R2 (118716246): calcineurin subunit B type 2 [K06268]
- PPP3R1 (118717456): calcineurin subunit B type 1 isoform X1 [K06268]
- PDPK1 (118702963): LOW QUALITY PROTEIN: 3-phosphoinositide-dependent protein kinase 1 [K06276; EC 2.7.11.1]
- CD3D (118710562): T-cell surface glycoprotein CD3 delta chain [K06450]
- CD3E (118710580): T-cell surface glycoprotein CD3 epsilon chain isoform X1 [K06451]
- CD3G (118710561): T-cell surface glycoprotein CD3 gamma chain [K06452]
- CD247 (118721444): T-cell surface glycoprotein CD3 zeta chain [K06453]
- CD4 (118729334): T-cell surface glycoprotein CD4 [K06454]
- CD8A (118717829): T-cell surface glycoprotein CD8 alpha chain [K06458]
- CD8B (118717830): T-cell surface glycoprotein CD8 beta chain [K06459]
- CD28 (118709778): CD28 antigen [K06470]
- CTLA4 (118709878): cytotoxic T-lymphocyte-associated protein 4 [K06538]
- ICOS (118709817): inducible T-cell co-stimulator [K06713]
- PDCD1 (118709090): programmed cell death protein 1 [K06744]
- IKBKB (118728482): inhibitor of nuclear factor kappa-B kinase subunit beta isoform X1 [K07209; EC 2.7.11.10]
- IKBKG (118706407): NF-kappa-B essential modulator isoform X1 [K07210]
- PTPN11 (118725234): tyrosine-protein phosphatase non-receptor type 11 isoform X1 [K07293; EC 3.1.3.48]
- 118727895: tyrosine-protein kinase ZAP-70 isoform X1 [K07360; EC 2.7.10.2]
- LCP2 (118711283): lymphocyte cytosolic protein 2 [K07361]
- LAT (118704918): linker for activation of T cells family member 1 [K07362]
- ITK (118711428): tyrosine-protein kinase ITK\/TSK [K07363; EC 2.7.10.2]
- TEC (118707033): tyrosine-protein kinase Tec isoform X1 [K07364; EC 2.7.10.2]
- NCK1 (118715304): NCK adaptor protein 1 [K07365]
- GRAP2 (118730332): GRB2-related adaptor protein 2 [K07366]
- CARD11 (118711504): caspase recruitment domain-containing protein 11 [K07367]
- BCL10 (118722736): B-cell CLL/lymphoma 10 [K07368]
- MALT1 (118708261): mucosa-associated lymphoid tissue lymphoma translocation protein 1 isoform X1 [K07369; EC 3.4.22.-]
- KRAS (118730853): GTPase KRas isoform X1 [K07827]
- NRAS (118727253): GTPase NRas [K07828]
- PPP2R3A (118715311): serine/threonine-protein phosphatase 2A regulatory subunit B'' subunit alpha isoform X1 [K11583]
- PPP2R3C (118726726): serine/threonine-protein phosphatase 2A regulatory subunit B'' subunit gamma isoform X1 [K11583]
- PPP2R5C (118704251): serine/threonine-protein phosphatase 2A 56 kDa regulatory subunit gamma isoform isoform X1 [K11584]
- PPP2R5D (118705241): serine/threonine-protein phosphatase 2A 56 kDa regulatory subunit delta isoform isoform X1 [K11584]
- PPP2R5B (118714938): serine/threonine-protein phosphatase 2A 56 kDa regulatory subunit beta isoform [K11584]
- PPP2R5E (118716992): serine/threonine-protein phosphatase 2A 56 kDa regulatory subunit epsilon isoform isoform X1 [K11584]
- PPP2R5A (118721526): serine/threonine-protein phosphatase 2A 56 kDa regulatory subunit alpha isoform isoform X1 [K11584]
- DLG1 (118724613): disks large protein 1 [K12076]
- NFATC2 (118707953): nuclear factor of activated T-cells, cytoplasmic 2 isoform X1 [K17332]
- NFATC3 (118720942): nuclear factor of activated T-cells, cytoplasmic 3 isoform X1 [K17333]
- PRKCQ (118732153): protein kinase C theta type isoform X1 [K18052; EC 2.7.11.13]
- NCK2 (118727963): NCK adaptor protein 2 [K19862]
- CBLB (118724944): E3 ubiquitin-protein ligase CBL-B isoform X1 [K22517; EC 2.3.2.27]

This pathway is T cell receptor signaling pathway - Pipistrellus kuhlii (Kuhl's pipistrelle).
KEGG pathway pkl04660
Class: Organismal Systems > Immune system
